Target: Rtf2
Organism: Rattus norvegicus (translated from human by orthology)
Evidence: text mining, prediction, high-throughput screens or automatic expansion of pathway diagrams; not curated as such by hand
Identifier: Q3T1J8
Protein name: Replication termination factor 2

Text-mined or predicted regulation:
1. Transcription factors without a cited paper, each regulates transcription of Rtf2: A6HTZ6 [ENCODE-proximal]; Egr1 [ENCODE-proximal, PAZAR, DoRothEA confidence D]; Ets1 [HOCOMOCO, PAZAR, DoRothEA confidence C]; Hnf4a, Spi1, Tfap2c [PAZAR, DoRothEA confidence D]